Pyruvate metabolism in Coprococcus comes ATCC 27758
Subsystem of AGORA2 Coprococcus comes ATCC 27758, a genome-scale metabolic model of Coprococcus comes ATCC 27758, version 2.01. It holds 14 reactions and 19 genes.

reaction | equation | compartment | EC | gene rule | PMID
AACGLYDH: aldehyde dehydrogenase (aminoacetaldehyde, nad[c]) | Aminoacetaldehyde + Water + Nicotinamide adenine dinucleotide ⇌ Glycine + 2 proton + Nicotinamide adenine dinucleotide - reduced | cytosol | 1.2.1.3 | 470146.3.peg.3018 | -
ACKr: acetate kinase | Acetate + ATP ⇌ Acetyl phosphate + ADP | cytosol | 2.7.2.1 | 470146.3.peg.1687 | -
PTAr: phosphotransacetylase | Acetyl-CoA + hydrogenphosphate ⇌ Acetyl phosphate + Coenzyme A | cytosol | 2.3.1.8 | 470146.3.peg.22 | -
ALCD19: alcohol dehydrogenase (glycerol) | D-Glyceraldehyde + proton + Nicotinamide adenine dinucleotide - reduced ⇌ Glycerol + Nicotinamide adenine dinucleotide | cytosol | 1.1.1.1 | 470146.3.peg.428 or 470146.3.peg.513 | -
ALCD4: alcohol dehydrogenase (butanol) | butanol + Nicotinamide adenine dinucleotide ⇌ Butanal + proton + Nicotinamide adenine dinucleotide - reduced | cytosol | 1.1.1.- | 470146.3.peg.107 or 470146.3.peg.2643 or 470146.3.peg.2824 | -
LDH_D: D-Lactate Dehydrogenase | D-lactate + Nicotinamide adenine dinucleotide ⇌ proton + Nicotinamide adenine dinucleotide - reduced + Pyruvate | cytosol | 1.1.1.28 | - | -
PFL: pyruvate formate lyase | Coenzyme A + Pyruvate → Acetyl-CoA + Formate | cytosol | 2.3.1.54 | (470146.3.peg.1568 and 470146.3.peg.1569) or (470146.3.peg.2730 and 470146.3.peg.2731) | -
ACCOACL: Acetyl-CoA:carbon-dioxide ligase (ADP-forming) | Acetyl-CoA + Carboxybiotin-carboxyl-carrier protein → Holocarboxylase (biotin covalent bound to Lys residue of apoC) + Malonyl-CoA | cytosol | 6.4.1.2 | (470146.3.peg.1949 and 470146.3.peg.325) or 470146.3.peg.325 | -
POR4: Pyruvate-flavodoxin oxidoreductase (EC 1.2.7.-) | Acetyl-CoA + Carbon dioxide + Reduced ferredoxin ⇌ Coenzyme A + Oxidized ferredoxin + proton + Pyruvate | cytosol | 1.2.7.1 | 470146.3.peg.1633 | -
L_LACD: L-Lactate dehydrogenase, irreversible | 2 Ferricytochrome c + L-lactate → 2 Ferrocytochrome C + 2 proton + Pyruvate | cytosol | - | 470146.3.peg.2274 or 470146.3.peg.632 | -
L_LACD2: L-Lactate dehydrogenase (ubiquinone) | L-lactate + Ubiquinone-8 → Pyruvate + Ubiquinol-8 | cytosol | 1.1.2.3 | 470146.3.peg.2274 or 470146.3.peg.632 | -
L_LACD3: L-Lactate dehydrogenase (menaquinone) | L-lactate + Menaquinone 8 → Menaquinol 8 + Pyruvate | cytosol | 1.1.2.3 | 470146.3.peg.2274 or 470146.3.peg.632 | -
MGSA: Methylglyoxal Synthase | Dihydroxyacetone phosphate → methylglyoxal + hydrogenphosphate | cytosol | 4.2.3.3 | 470146.3.peg.835 | -
LGTHL: Lactoylglutathione Lyase | Reduced glutathione + methylglyoxal → (R)-S-lactoylglutathionate(1-) | cytosol | 4.4.1.5 | 470146.3.peg.3005 | -

Genes: 470146.3.peg.3018, 470146.3.peg.1949, 470146.3.peg.325, 470146.3.peg.1687, 470146.3.peg.428, 470146.3.peg.513, 470146.3.peg.107, 470146.3.peg.2643, 470146.3.peg.2824, 470146.3.peg.3005, 470146.3.peg.2274, 470146.3.peg.632, 470146.3.peg.835, 470146.3.peg.1568, 470146.3.peg.1569, 470146.3.peg.2730, 470146.3.peg.2731, 470146.3.peg.1633, 470146.3.peg.22